Lipid metabolism > lipid droplet-associated activities > lipid droplet structural protein (OLEOSIN/OLO)
Anthoceros agrestis, MapMan bin assignment (PLAZA 5.0)

Identifier: 5.9.2
Parent bin: Lipid metabolism > lipid droplet-associated activities

Genes assigned to this bin (2):
- AagrBONN_evm.TU.Sc2ySwM_228.491
- AagrBONN_evm.TU.Sc2ySwM_344.466
